AGORA2 Eggerthella sinensis DSM 16107: Nucleotide salvage pathway
Organism: Eggerthella sinensis DSM 16107
3 reactions and 3 genes.

- Guanine + 5-Phospho-alpha-D-ribose 1-diphosphate => GMP + Diphosphate in the cytosol. Guanine Phosphoribosyltransferase (EC 2.4.2.22, 2.4.2.7, 2.4.2.8), encoded by hpt. Rhea 25427; KEGG R01229; MetaNetX MNXR100409.
- Hypoxanthine + 5-Phospho-alpha-D-ribose 1-diphosphate => IMP + Diphosphate in the cytosol. Hypoxanthine Phosphoribosyltransferase (Hypoxanthine) (EC 2.4.2.8), encoded by hpt. Rhea 17976; KEGG R01132; MetaNetX MNXR100752.
- 5-Phospho-alpha-D-ribose 1-diphosphate + uracil => Diphosphate + UMP in the cytosol. uracil phosphoribosyltransferase (EC 2.4.2.9), encoded by (upp or pyrR) and pyrR. KEGG R00966; MetaNetX MNXR105142.